Phenylalanine, tyrosine and tryptophan biosynthesis - Candidatus Profftia lariciata
KEGG pathway plar00400
Organism: Candidatus Profftia lariciata (Prokaryotes > Bacteria > Enterobacteria > Profftia)
Projected from a reference pathway through KEGG orthologs, so not all of it need apply to this organism.
Class: Metabolism > Amino acid metabolism

[Shikimate pathway, phosphoenolpyruvate + erythrose-4P => chorismate (module M00022, complete in this genome)]
(1) Phosphoenolpyruvate + D-Erythrose 4-phosphate => 2-Dehydro-3-deoxy-D-arabino-heptonate 7-phosphate. Phosphoenolpyruvate + D-Erythrose 4-phosphate + H2O <=> 2-Dehydro-3-deoxy-D-arabino-heptonate 7-phosphate + Orthophosphate (R01826, EC 2.5.1.54). Catalysed by 3-deoxy-7-phosphoheptulonate synthase: aroH (GII40_00030).
(2) 2-Dehydro-3-deoxy-D-arabino-heptonate 7-phosphate => 3-Dehydroquinate. 2-Dehydro-3-deoxy-D-arabino-heptonate 7-phosphate <=> 3-Dehydroquinate + Orthophosphate (R03083, EC 4.2.3.4). Catalysed by 3-dehydroquinate synthase: aroB (GII40_00140).
(3) 3-Dehydroquinate <=> 3-Dehydroshikimate. 3-Dehydroquinate <=> 3-Dehydroshikimate + H2O (R03084, EC 4.2.1.10). Catalysed by 3-dehydroquinate dehydratase II: aroQ1 (GII40_00514).
(4) 3-Dehydroshikimate <=> Shikimate. Shikimate + NADP+ <=> 3-Dehydroshikimate + NADPH + H+ (R02413, EC 1.1.1.25). Catalysed by shikimate dehydrogenase: aroE (GII40_00205).
(5) Shikimate => Shikimate 3-phosphate. ATP + Shikimate <=> ADP + Shikimate 3-phosphate (R02412, EC 2.7.1.71). Catalysed by shikimate kinase: aroK (GII40_00139).
(6) Shikimate 3-phosphate <=> 5-O-(1-Carboxyvinyl)-3-phosphoshikimate. Phosphoenolpyruvate + Shikimate 3-phosphate <=> Orthophosphate + 5-O-(1-Carboxyvinyl)-3-phosphoshikimate (R03460, EC 2.5.1.19). Catalysed by 3-phosphoshikimate 1-carboxyvinyltransferase: aroA (GII40_00252).
(7) 5-O-(1-Carboxyvinyl)-3-phosphoshikimate => Chorismate. 5-O-(1-Carboxyvinyl)-3-phosphoshikimate <=> Chorismate + Orthophosphate (R01714, EC 4.2.3.5). Catalysed by chorismate synthase: aroC (GII40_00477).

[Further reactions]
* Chorismate => Anthranilate. Chorismate + Ammonia <=> Anthranilate + Pyruvate + H2O (R00985, EC 4.1.3.27). Catalysed by anthranilate synthase component I: trpE (GII40_00232); anthranilate synthase component II: trpG (GII40_00233).
* Chorismate => Anthranilate. Chorismate + L-Glutamine <=> Anthranilate + Pyruvate + L-Glutamate (R00986, EC 4.1.3.27). Catalysed by anthranilate synthase component I: trpE; anthranilate synthase component II: trpG.
* Chorismate <=> Prephenate (R01715, EC 5.4.99.5). Catalysed by chorismate mutase / prephenate dehydratase: pheA (GII40_00036).
* Prephenate => Phenylpyruvate. Prephenate <=> Phenylpyruvate + H2O + CO2 (R01373, EC 4.2.1.51). Catalysed by chorismate mutase / prephenate dehydratase: pheA.
* L-Arogenate => L-Phenylalanine. L-Arogenate <=> L-Phenylalanine + H2O + CO2 (R00691, EC 4.2.1.51). Catalysed by chorismate mutase / prephenate dehydratase: pheA.

[Modules complete in this genome]
* Shikimate pathway, phosphoenolpyruvate + erythrose-4P => chorismate (M00022)
